PK16340.1 targets (part 2 of 3)
Cannabis sativa, PlantRegMap

Method: promoter scan with the factor's binding motif, no further support

Genes with the motif in their promoter, continued:
PK24604.1_3, PK14792.1, PK04462.1, PK12852.1_3, PK18259.1_3, PK18022.1, PK27093.1_3, PK00859.1, PK11843.1_2, PK19752.1, PK09326.2_2, PK19073.1, PK01408.1, PK28510.1_2, PK26953.1_2, PK04437.1_17, PK24591.1_6, PK28657.1_2, PK21506.1, PK10246.1_3, PK21255.1, PK02404.1_4, PK18708.3, PK08273.1, PK25163.1_4,
PK23020.1, PK11698.1_2, PK05336.2, PK11507.1, PK19992.1_3, PK23675.1, PK17243.2, PK17296.1, PK11396.1, PK06892.2_2, PK18471.1_3, PK29748.1_3, PK05655.1_2, PK04372.1_2, PK15288.1, PK11170.2_3, PK15951.1, PK24979.1_2, PK01165.2_2, PK10710.3, PK18584.1_4, PK03565.1_2, PK03700.1_2, PK00389.1, PK17763.1,
PK11190.1, PK01159.1, PK00018.1, PK29398.1, PK17707.1_64, PK11446.1_5, PK12816.2, PK25293.1_119, PK10654.1_2, PK13637.1, PK09445.1, PK17104.1_4, PK24794.1_3, PK22111.1, PK14966.2_2, PK17369.1_31, PK02987.1, PK04314.2_4, PK07480.1_2, PK00173.16, PK01695.1, PK02677.10_10, PK24743.1, PK24855.1, PK18071.1,
PK14548.1_11, PK22072.1_2, PK09096.1_2, PK13512.2, PK06443.1, PK03225.1_2, PK04086.2, PK26304.1_2, PK02932.1_17, PK09019.1_3, PK03359.1, PK26189.1_2, PK24239.1, PK11037.2_3, PK07467.1, PK12466.1, PK01627.1_2, PK04810.1_3, PK13531.1_2, PK04941.1_4, PK07031.1, PK06188.1_2, PK10198.1, PK13800.1_2, PK29387.2,
PK11037.3_3, PK00275.4, PK25843.1_2, PK06671.1_2, PK22620.1, PK03327.1, PK17726.1_3, PK16926.1_2, PK24693.1_4, PK12298.1_2, PK11130.2, PK01868.1, PK05071.1_2, PK24568.1, PK23386.1_2, PK12958.2, PK15364.1, PK10258.1, PK14534.1_4, PK08693.1, PK21901.1, PK12230.1, PK10396.1, PK07608.1, PK16185.1_3,
PK18568.1, PK26940.1, PK20455.1_2, PK29183.1, PK15680.1_2, PK12154.1, PK13897.1_2, PK09258.1, PK13496.1, PK21308.1_2, PK16250.1, PK00892.1_2, PK07286.2, PK01371.2, PK04093.1, PK29389.1_5, PK21397.1_2, PK07608.1_2, PK02365.1_2, PK11500.1_3, PK08670.1, PK13007.1, PK15260.1, PK29399.1_2, PK28688.1,
PK09537.1_2, PK10746.4, PK23424.1, PK13035.1_2, PK05410.1, PK00374.1_3, PK20406.1, PK19784.1, PK08264.1, PK00206.1_2, PK09427.1_4, PK02723.3_2, PK01948.1, PK03511.3, PK17707.1_17, PK22014.2, PK06777.1, PK20415.1_3, PK05278.1_2, PK27070.1_638, PK05622.2, PK06152.1, PK28012.1, PK04277.1_2, PK07923.1,
PK00084.1, PK09423.1, PK15764.1, PK22083.1_3, PK03565.2, PK13339.1_4, PK03403.1_4, PK19799.1_2, PK15195.2, PK19229.1_6, PK01348.1, PK11013.1_9, PK28545.1, PK04786.1_2, PK24087.1, PK01556.3_12, PK09237.1, PK12172.1_2, PK02480.2, PK06138.1, PK08646.2, PK13459.1_4, PK04637.2_2, PK07272.1_2, PK23602.1_2,
PK16713.1_4, PK11635.1, PK08227.1, PK06132.1_2, PK00392.1_11, PK05180.1, PK00116.1_2, PK13064.2, PK12435.4, PK19704.1_3, PK01255.1_2, PK07575.1, PK26769.1_2, PK19180.1, PK02037.3, PK20065.1, PK02141.1, PK05330.1, PK09476.1, PK00502.1_3, PK18929.1_2, PK02315.1_3, PK12818.39, PK00362.1, PK05886.2,
PK19440.1_2, PK04189.1_3, PK26133.1, PK20717.6_3, PK19546.1_2, PK06770.2, PK15688.1, PK00629.1_2, PK27081.1_2, PK06312.1, PK03114.2_3, PK21111.1, PK02497.1_2, PK24470.2, PK23239.1_2, PK18471.1, PK04887.1, PK10737.1_2, PK24979.2, PK23750.1_2, PK03770.1, PK16090.3, PK25846.1_3, PK21877.1_3, PK06320.1_3,
PK16140.2, PK27070.1_563, PK27910.1_3, PK21397.1, PK29320.1, PK20370.1, PK07476.1, PK09823.1_2, PK13161.1, PK17291.5_2, PK26838.1_2, PK15687.1, PK19992.2, PK17864.1, PK14283.1_5, PK18406.1_3, PK24790.1_2, PK22502.1_2, PK06490.7_2, PK25228.1_2, PK07680.1_2, PK03414.1, PK23257.1_3, PK06648.1_3, PK20191.1,
PK03246.3, PK11978.1, PK02031.3, PK17445.1_2, PK08035.1, PK26081.1, PK15829.1_4, PK25049.1, PK05071.1, PK26832.1, PK21592.1, PK19406.1_2, PK04610.2_2, PK06267.1, PK26658.1, PK01620.1, PK01655.1, PK18745.1, PK18225.1, PK25152.1, PK26620.1, PK02677.10_6, PK00143.1_5, PK01427.2_2, PK09566.1,
PK28778.1_3, PK25143.1_2, PK00916.1_2, PK15386.1, PK03961.1_2, PK09358.2, PK00353.2, PK26777.1_3, PK19077.1_2, PK03929.1, PK22070.1, PK13611.1_4, PK27260.1, PK11596.1, PK10631.1_2, PK22124.1_3, PK16189.1_2, PK10922.4, PK20486.1, PK22191.1, PK01098.1, PK25910.1_3, PK11763.1_2, PK04984.2, PK11211.2,
PK26278.1, PK18026.1_2, PK20273.1, PK26848.1, PK11871.1_2, PK15026.1, PK01211.1_3, PK08798.1, PK06943.4, PK12725.1_2, PK14726.2, PK20650.1_3, PK13972.2, PK14615.1_2, PK20662.1, PK28850.1, PK21780.1, PK10983.1_3, PK02677.10_3, PK18829.1, PK06345.1_2, PK13195.1_2, PK01468.1_7, PK22822.1, PK28000.1_4,
PK00743.1, PK14947.2_11, PK03293.1, PK15590.1, PK20923.2, PK05366.2_5, PK03911.1, PK13731.1, PK01726.1_3, PK06536.1_4, PK01776.1_2, PK18785.2_2, PK07894.1_2, PK05932.1, PK23581.1_2, PK09917.1_2, PK23136.1_3, PK22375.1, PK03847.1, PK15981.1_3, PK26001.1, PK14117.1_3, PK22540.2_2, PK06383.1, PK00013.2_2,
PK04317.1, PK01340.2, PK28254.1_2, PK24977.1_4, PK10935.1, PK14975.1_2, PK01556.3_20, PK05785.1, PK01825.1, PK04474.3, PK04610.1_3, PK02987.4_244, PK24875.1, PK24964.1, PK17443.2, PK11111.1, PK17289.1, PK16844.1_2, PK10073.31, PK13346.1_6, PK12132.14, PK05799.1, PK21245.2_2, PK19716.1_2, PK22578.1,
PK08067.1, PK00677.1_2, PK15575.2, PK28594.1, PK18209.1_4, PK04578.1, PK23418.1_4, PK07906.1, PK08561.1, PK07666.1, PK13717.1, PK17899.1_3, PK18935.1_2, PK29161.1_2, PK07988.1_5, PK28829.1, PK12327.2_2, PK00966.1, PK13541.1, PK26896.1, PK04564.2, PK05969.1, PK17707.1_7, PK26648.1, PK12408.1,
PK05312.2, PK01538.3_19, PK02255.1, PK18038.1_2, PK11980.1_21, PK08102.1, PK15746.1_2, PK17708.1_3, PK13477.1, PK26111.1_2, PK29659.1_2, PK27063.1, PK21416.1, PK03987.1_2, PK00228.5_2, PK02096.1, PK00772.1, PK25168.1_2, PK09718.1_3, PK04369.1, PK13238.1_4, PK00085.1, PK01970.1_28, PK06992.1, PK05385.4_2,
PK25638.1_2, PK09920.4_3, PK27119.1_3, PK00407.1_2, PK00734.1, PK12879.1_2, PK24501.1, PK11621.1, PK20442.1, PK22121.1_4, PK06846.1, PK15215.2, PK22221.1, PK12172.1, PK13927.1, PK25905.1, PK28796.1, PK07350.1_3, PK01556.3_18, PK17814.1_3, PK09391.1, PK18857.1, PK06731.2, PK29087.1_2, PK19823.1_3,
PK24936.1_2, PK17561.2_2, PK20862.1, PK15622.1, PK08728.1, PK02915.2, PK06325.1, PK00476.2, PK27874.1, PK25834.1_22, PK15457.2, PK16299.1_255, PK19018.1_3, PK16299.1_295, PK11211.1, PK15376.1_2, PK05824.1_2, PK09664.1_4, PK06129.1_2, PK13144.1, PK28254.1, PK09444.1, PK22852.1, PK01297.2_3, PK08327.1,
PK12772.2, PK11683.1, PK16906.2_4, PK27492.1, PK06503.1_3, PK19382.2, PK01616.4, PK11279.1_3, PK14548.1_28, PK03445.1, PK07025.4, PK04822.1, PK14903.1_4, PK06950.1, PK22574.1, PK07774.1, PK07577.1, PK22155.1, PK22216.1_2, PK24159.2, PK13844.1_3, PK13069.1_2, PK08840.1_2, PK07479.1_2, PK29032.1_3,
PK02965.1_2, PK10477.1, PK13974.1_3, PK15725.1, PK00011.2_5, PK01094.1, PK23307.1, PK06230.1_2, PK28778.1, PK13611.1_5, PK25769.1_3, PK24000.1_3, PK01512.1, PK12817.1, PK01502.1_4, PK02941.1, PK07110.1, PK00356.1, PK01198.4, PK00257.1, PK19145.2_16, PK23440.1, PK14380.1, PK27478.1_2, PK04365.1_4,
PK28098.1_3, PK28871.1, PK19145.2_19, PK26021.1, PK11714.1, PK17044.1, PK07569.1, PK10287.3, PK04984.1, PK21161.1_3, PK00600.3, PK15386.1_8, PK00297.1_2, PK06765.1_2, PK14947.2_5, PK13195.1, PK29778.1, PK10363.1_3, PK28988.1, PK01480.1_4, PK05316.1_2, PK20224.1, PK08900.1_3, PK11729.1_5, PK21025.1_2,
PK25518.1, PK25724.1_2, PK29032.1, PK05628.1_2, PK17878.1, PK15935.1, PK21382.1_2, PK07832.1, PK16229.1_5, PK11328.1_2, PK06693.1_4, PK18860.1_21, PK09142.3, PK10756.1_2, PK05912.3, PK16958.1_2, PK25491.1_2, PK15081.1, PK04571.1_3, PK01850.3, PK15174.1, PK19704.1_2, PK12212.1, PK28700.1_3, PK18029.1,
PK28293.1_2, PK08897.1_2, PK12526.1_4, PK08199.2, PK01023.4_5, PK11803.1_3, PK10083.3_2, PK16035.1_2, PK15962.1_2, PK10515.1_3, PK17154.1, PK19191.1, PK14848.1_3, PK07706.3_3, PK23119.1, PK29208.1, PK07825.1, PK25194.1_2, PK21695.1, PK16509.1, PK27149.1, PK27591.1, PK16329.1_2, PK12435.4_2, PK24607.1,
PK04701.1, PK18002.1, PK18018.6, PK26833.1, PK23341.1_3, PK25332.1_3, PK22623.1, PK10953.1_3, PK03230.1_3, PK05755.1, PK03107.6, PK24130.1_3, PK14233.1_2, PK11274.1_3, PK12112.5, PK24392.1, PK17059.1, PK24675.1, PK29634.1, PK13447.2_2, PK28517.1_2, PK17723.1_4, PK18034.1, PK04057.1_2, PK22518.1,
PK14077.1_3, PK18354.1, PK02540.1_3, PK19635.1, PK00838.2_3, PK24047.1_4, PK07276.3, PK04602.1_3, PK16161.1_2, PK01414.1, PK13961.1_2, PK09376.1, PK21493.1, PK13925.1, PK07719.1_2, PK13768.1_2, PK00904.1_2, PK27009.1, PK12258.1_2, PK09155.1_2, PK09507.1, PK25288.1_3, PK25196.1, PK04410.1_2, PK10333.2,
PK15703.1_2, PK02678.1_3, PK07276.3_2, PK22509.2, PK23049.1_2, PK16445.1_2, PK15281.1, PK13538.1, PK16266.1_2, PK05056.1, PK13461.1, PK02222.1, PK02487.2, PK15507.1_3, PK18194.2, PK25841.1_3, PK08177.1, PK06712.2_2, PK14495.1, PK24943.1_2, PK22207.1, PK15744.1, PK23571.1_3, PK29042.1, PK18411.1_2,
PK02139.1, PK09585.1_8, PK11371.1_2, PK26906.1, PK04020.1_2, PK27809.1_2, PK04088.1_3, PK17280.1, PK21300.1_2, PK17707.2_55, PK12212.1_2, PK21170.2, PK09455.1_3, PK24453.1, PK24167.1_4, PK05778.1, PK18962.2, PK27139.1_7, PK08710.1, PK00168.1_2, PK19982.1_5, PK00966.1_3, PK27033.2, PK10849.1_4, PK00056.1,
PK26632.1, PK12825.1_2, PK25678.1, PK20249.2_3, PK16415.1_2, PK11951.2_3, PK29461.1, PK05907.1_2, PK24758.1, PK28917.1, PK03008.1, PK19904.1, PK23877.1, PK17524.1_3, PK20346.1, PK04352.1_3, PK24979.1_4, PK08232.1, PK01202.1_6, PK22568.1, PK18411.1, PK05776.2, PK28006.1, PK09069.1, PK23329.1,
PK06071.1, PK13820.2_4, PK02932.1_13, PK24613.1, PK13548.3_3, PK21091.2, PK28306.1, PK01756.1_4, PK02030.1_2, PK18376.1, PK02736.1_2, PK19168.2_2, PK13431.1, PK04039.3_2, PK08124.1, PK18418.1_5, PK09091.1, PK27727.1, PK22434.2_2, PK27701.1_3, PK19879.1, PK02840.1, PK08282.1_4, PK04759.3_3, PK28107.1,
PK21034.1, PK10685.1_3, PK02987.2_20, PK26175.1, PK14329.1_2, PK00259.1, PK26519.1, PK13732.2_2, PK05659.2, PK19727.1, PK12152.1_3, PK03024.3, PK07902.1, PK08667.1, PK08010.1, PK16756.1, PK10690.1, PK10297.1_2, PK17598.1, PK01927.3, PK26104.1, PK20903.2, PK27228.1, PK08007.1, PK22347.1_2,
PK18296.1_2, PK27327.1, PK15329.1, PK25592.1, PK01885.1, PK07447.1, PK05260.1_2, PK25456.1_2, PK02219.2, PK17846.1_3, PK15179.3, PK11691.1_4, PK06606.1, PK28243.1_3, PK10061.1_8, PK11745.1_6, PK25184.1, PK04405.3, PK23266.1, PK09434.1_3, PK15260.1_2, PK07509.1_2, PK10855.1_5, PK00834.1_5, PK14011.1,
PK16223.1_3, PK07738.1, PK18860.1_20, PK14622.1_2, PK16925.1_4, PK02365.1_3, PK05297.2, PK12456.1, PK27042.1, PK18168.2, PK09510.1_4, PK15193.1, PK28219.1_2, PK13473.1_4, PK00560.1_3, PK27157.1_3, PK03223.1, PK00072.1_3, PK19194.1_2, PK23171.1_2, PK25885.1_3, PK22315.3, PK13431.1_3, PK28588.1, PK04105.1,
PK20696.2, PK26449.1_2, PK27535.1, PK04554.1_2, PK04734.2_2, PK10442.1, PK06225.1_3, PK19508.1, PK03876.1_2, PK21167.1, PK01451.2, PK15757.1, PK15270.1_3, PK12310.1, PK11999.1, PK06040.1_2, PK17012.1_4, PK03729.1_2, PK21486.1, PK01023.14_18, PK01906.1_4, PK03412.1, PK20340.2_2, PK03679.1, PK25841.1_4,
PK21178.1, PK16299.1_219, PK07722.1, PK15250.2_2, PK02811.2, PK02487.1, PK16346.1, PK20913.1, PK06745.1, PK02694.1_4, PK09408.2_3, PK07404.2, PK15193.1_2, PK12011.2, PK29696.1, PK06563.1_2, PK18793.1_2, PK06010.1_4, PK12391.1, PK10073.39, PK05864.1, PK18869.1, PK00203.1, PK29419.1_2, PK16306.3,
PK03622.1_2, PK02677.1_87, PK10225.1_2, PK18767.1, PK10103.2_2, PK25336.1, PK08661.1, PK16064.2, PK10001.1_2, PK08633.1, PK10877.1, PK03977.1, PK11895.1_2, PK27237.1, PK01100.4_2, PK11437.2, PK08954.1_2, PK03639.1_4, PK29310.1_2, PK16925.1_3, PK24520.1_3, PK14630.2_2, PK08801.1_3, PK05917.4, PK09899.1_3,
PK20680.1, PK07637.1_2, PK09274.1, PK18209.1_5, PK24887.4, PK04689.1, PK25775.1, PK25691.1_3, PK02923.1, PK02973.1, PK00611.2, PK08373.1_2, PK26062.1, PK03523.1_2, PK19133.1, PK18257.1, PK02354.1, PK09104.1_2, PK02677.10, PK06040.1, PK07128.1_2, PK12600.1, PK28513.1_7, PK11963.1_6, PK13894.1_2,
PK00630.1_2, PK08593.1, PK03973.1_2, PK03888.1_2, PK11273.1, PK02902.4, PK04876.1, PK26183.1, PK26756.1_2, PK24211.1_2, PK05334.1, PK07688.3_3, PK03762.1_5, PK10382.1, PK20089.1, PK00092.1, PK23299.1_22, PK00418.1_4, PK04130.2, PK08079.1_3, PK01211.4_2, PK14318.3, PK24862.1, PK25695.1_3, PK01781.2,
PK05342.1, PK10819.1, PK26345.1_2, PK23714.1, PK16533.1, PK24086.1_3, PK26969.1, PK11409.1, PK24887.2, PK04696.3, PK01239.1, PK18836.1, PK11037.1, PK11261.2_8, PK21970.1_3, PK09939.1_2, PK11835.1, PK29012.1, PK09420.1, PK17230.1_2, PK10720.2, PK16177.1_3, PK06151.1_2, PK29202.1, PK11018.1_56,
PK26543.1_2, PK26791.1_2, PK20778.1, PK18793.1, PK08140.1_2, PK25167.1_2, PK27612.1_2, PK26078.1_4, PK15834.2_3, PK01524.1, PK13439.1, PK11238.1, PK14534.3_2, PK00263.1_2, PK28466.1_2, PK04497.1_4, PK19326.1, PK14643.2, PK20044.1_3, PK25289.1_3, PK01764.1_3, PK17135.1, PK09040.3, PK02677.1_157, PK08257.1_2,
PK09753.1_4, PK02544.1_3, PK14827.1, PK07381.2, PK02517.1, PK09611.1_2, PK25677.1, PK12980.1, PK22308.1_2, PK24693.2_3, PK02677.2_146, PK00198.1, PK16126.1_4, PK12639.2_2, PK16897.11_2, PK21849.1, PK23464.2, PK19663.1, PK07422.1_3, PK15834.1_3, PK04084.1_2, PK16231.1_4, PK19145.2_7, PK06108.1_3, PK14590.1_3,
PK07889.1, PK06746.1, PK03451.1, PK08753.1, PK01646.2, PK25184.2, PK03150.1, PK12327.2, PK21505.1, PK28630.1, PK08299.3_2, PK16279.1_4, PK20262.1, PK21322.1, PK02420.1, PK20261.1_2, PK16614.1_3, PK12552.1_2, PK09178.1_4, PK05376.1, PK01100.3_3, PK17369.3_3, PK01552.1_2, PK13952.1_4, PK27675.1_2,
PK12144.1_3, PK01594.2, PK07917.1_3, PK12702.1, PK18649.1, PK21521.1, PK20504.1, PK01695.1_2, PK20459.1, PK08084.2, PK17369.3_8, PK05246.1, PK07281.1_2, PK06503.1_2, PK01228.4, PK03494.4, PK06729.1_4, PK01844.1_9, PK16299.1_361, PK01524.1_2, PK04380.1_4, PK01023.10, PK21163.1_2, PK21763.1_2, PK24735.1_7,
PK00585.1_2, PK17943.1_3, PK02677.10_15, PK01615.5, PK01379.1, PK10110.2, PK22007.2, PK04256.2_2, PK15301.1_2, PK16200.1_3, PK07223.3, PK19205.1, PK09028.1, PK17759.1_2, PK09408.4_6, PK09920.4_2, PK00833.1_4, PK02578.1_3, PK16828.1, PK07948.1, PK29567.1_5, PK09942.2, PK07170.1, PK04876.2_2, PK25014.1_2,
PK12755.1_4, PK07722.2_2, PK19672.1, PK03772.1_3, PK18407.1_2, PK08427.1, PK15274.1_3, PK19454.1_2, PK18594.1, PK12020.1_2, PK13623.1, PK10526.1, PK17467.1, PK13827.1_4, PK11841.1, PK19109.1, PK22660.2_2, PK02339.6_2, PK09444.1_2, PK13535.1, PK16180.2_3, PK17458.1_2, PK01380.1, PK08756.2_2, PK03414.1_2,
PK20504.2, PK22274.1, PK06817.1, PK00260.1_128, PK11014.1_4, PK26334.1, PK12605.1_2, PK22582.1, PK14442.2, PK02958.1_2, PK25637.2_2, PK19689.1, PK00966.2, PK10094.3, PK28557.1_4, PK05490.1, PK12010.1, PK04071.1_2, PK03700.2, PK22685.1, PK05329.2_2, PK07803.1, PK03978.1_5, PK00342.1, PK14266.1,
PK15629.1_2, PK14266.1_2, PK20119.1, PK15480.1_3, PK08517.1_2, PK03716.1_2, PK03511.6, PK14283.2_5, PK25956.1_2, PK16524.1, PK05352.1, PK15114.3, PK29136.1, PK13669.1_3, PK00665.2, PK29346.1_3, PK21003.1, PK04710.1, PK22100.1_3, PK09295.2_3, PK12528.1, PK27795.1, PK24656.1, PK07537.1, PK12737.1,
PK07322.1, PK12723.2, PK14350.1, PK03555.1_2, PK04964.1, PK25191.1, PK29213.1, PK09372.1, PK09035.1, PK14590.1_2, PK11066.6, PK01796.2, PK26403.1_5, PK13331.2, PK09401.1, PK16421.8_2, PK23091.1_2, PK12923.1, PK05097.1, PK19234.1, PK10363.2_2, PK22722.1_3, PK23300.1, PK17428.1_18, PK20565.1_3,
PK15323.2, PK03387.1, PK03717.1, PK25704.1, PK25121.1_3, PK02970.1_3, PK10946.2, PK23333.1, PK10587.2, PK22195.1_4, PK27600.1, PK10340.1, PK06835.2, PK11513.1_2, PK19648.1, PK06765.1, PK11045.1, PK21937.1, PK00659.2, PK03634.1_2, PK04377.1, PK23360.1, PK21361.1, PK23802.1_5, PK29660.1_4,
PK26767.1, PK17114.1_4, PK03887.1, PK12819.1_3, PK00738.1_2, PK22371.1_2, PK11610.1_2, PK22851.1, PK03024.1, PK22111.1_2, PK13420.2, PK24414.1, PK25350.1_2, PK23349.1_5, PK03817.1_2, PK07899.1_4, PK01291.2, PK10103.2, PK02488.2, PK26009.1, PK11965.2_3, PK07016.1_3, PK12893.1, PK27270.1_2, PK23997.1_2,
PK11374.1_2, PK23276.1, PK25540.3, PK24339.1, PK14883.1, PK27414.1_2, PK24492.2, PK06335.1, PK14517.1_2, PK07025.2_4, PK24110.1, PK21970.1, PK08141.1, PK26172.1_2, PK14798.1, PK05443.1, PK15244.1, PK06958.1, PK24738.1, PK08086.1, PK27940.1, PK15561.1_3, PK16572.2, PK26885.2_3, PK05581.1,
PK25183.1_2, PK29789.1_2, PK21111.1_2, PK21437.1, PK12628.2, PK22837.1, PK27418.2_2, PK23877.1_2, PK17243.3, PK00271.1_3, PK02677.2_199, PK02312.1, PK04078.1, PK19722.1, PK13754.1_3, PK25627.1, PK21775.1, PK13535.2, PK12653.2, PK20249.2_4, PK00124.1_2, PK10052.1, PK03492.1_3, PK17412.1_3, PK15274.1_2,
PK22171.3_2, PK15648.1, PK06574.1_3, PK20804.2_2, PK07719.1, PK12179.1_3, PK24112.1_3, PK10932.1, PK20295.1_3, PK06194.1_2, PK16377.1_3, PK11942.1_2, PK24896.1_3, PK04501.1_2, PK11852.1_2, PK23409.1, PK15694.1_2, PK17855.1, PK03108.2_2, PK10756.2, PK19714.3, PK29455.1_3, PK24948.1_2, PK13035.2_2, PK07091.1,
PK21455.1_2, PK10509.1, PK00735.2_2, PK04779.1_2, PK20268.1, PK13506.3, PK10701.1_5, PK15805.1_6, PK28437.1, PK19082.1, PK25151.1, PK12114.1_2, PK11786.1, PK04941.1_2, PK13771.1_2, PK22011.1, PK08471.1, PK17370.1, PK22935.1_2, PK22904.1, PK27581.1, PK25766.1, PK25552.1, PK09931.1, PK18430.1_2,
PK29722.1_2, PK02401.1_3, PK03905.1_12, PK26416.1_2, PK10968.1_3, PK16375.1_2, PK03128.1, PK12756.1_2, PK20894.1_2, PK00753.3, PK17369.9_16, PK19626.1_4, PK18424.3_7, PK01145.2_2, PK07938.5, PK26758.1, PK11625.2_3, PK13573.4_3, PK02987.4_7, PK26171.2_2, PK15823.1_2, PK13800.1, PK10922.3, PK19807.1, PK20225.1_2,
PK05952.2, PK26009.1_3, PK13070.2, PK24069.1_2, PK12471.1_2, PK27033.2_2, PK25255.1, PK22228.1, PK21128.1, PK00801.1_4, PK14534.4, PK09952.1_2, PK09929.1_2, PK22654.1, PK03686.1, PK27295.1_3, PK21151.1, PK15462.2, PK03550.1_2, PK21224.1, PK04582.1_3, PK10899.1, PK22439.1, PK02677.10_5, PK05502.1,
PK26920.1, PK10396.1_2, PK20150.1, PK20595.1_2, PK19125.1_3, PK15137.2, PK03302.1_2, PK06015.2_2, PK08819.1, PK10158.3, PK10614.1, PK08972.1, PK09646.1, PK26585.1, PK28275.1, PK18494.1_3, PK17202.1, PK14582.1, PK22818.1_2, PK02284.2, PK23169.1_3, PK17561.1_2, PK25356.1, PK15388.1, PK05076.1,
PK27033.1, PK21618.1, PK14472.1, PK10246.1_5, PK23862.1, PK02478.1_2, PK07913.1, PK16777.1_2, PK18072.1, PK14892.1, PK19718.1, PK27828.1, PK09491.1_2, PK07560.1_3, PK21913.1, PK26792.1, PK21774.1_2, PK04104.1, PK28418.1_5, PK03457.1, PK06574.1, PK09601.1, PK05367.1_2, PK12528.1_3, PK14587.1_4,
PK23344.1, PK26238.1, PK24784.1_2, PK24253.1, PK23015.1_2, PK14556.1_2, PK20684.1_2, PK13309.1, PK23350.1_2, PK10410.1_4, PK17976.1, PK04986.1_2, PK12816.1, PK09924.4, PK03474.1_5, PK20814.1_3, PK25363.1_5, PK17314.2_2, PK22967.1_2, PK16496.2, PK19910.1_4, PK15013.1, PK06744.2, PK22700.1, PK16060.1_2,
PK13346.1_3, PK10791.1, PK25274.1, PK07814.4, PK05339.2, PK26925.1, PK00300.1_5, PK18418.1_2, PK01842.1_2, PK25925.1_2, PK19002.1_2, PK06812.1_2, PK10331.1, PK09128.1_2, PK07483.1, PK12374.2_2, PK06023.1_2, PK01297.1_3, PK22929.1, PK16713.2_2, PK26091.1, PK16859.1_2, PK24508.1, PK21256.2, PK17428.1_16,
PK14292.1, PK02367.1, PK08044.1_3, PK19771.1, PK16480.1_5, PK25385.1, PK13925.2, PK16299.1_343, PK08883.1_2, PK00229.1, PK10190.1, PK03762.1_8, PK00690.1_3, PK28811.1, PK06410.1, PK26111.1, PK24382.1_2, PK04007.1_4, PK25013.1, PK17561.2, PK18754.2, PK05861.1_4, PK06610.1_2, PK00838.1_4, PK04025.1_4,
PK28800.1, PK08537.2, PK24838.1_2, PK25724.1, PK04285.1_4, PK15496.1_3, PK25473.1, PK06835.1_5, PK11631.2_2, PK01906.2_4, PK10135.1, PK14365.1, PK01047.1_4, PK07531.1_2, PK26535.1_2, PK17707.1_47, PK12926.1, PK22270.1_3, PK11855.1, PK05516.1, PK18354.1_2, PK27347.1, PK21285.1, PK13827.3, PK06803.1_6,
PK08084.2_2, PK11918.1_2, PK06799.1_2, PK26023.1, PK03492.2_2, PK28604.1, PK26646.2, PK27848.1, PK02748.1_4, PK18543.1, PK03978.2, PK09455.2_2, PK02319.1, PK23012.1, PK03295.1_3, PK14985.1, PK13850.2_4, PK14622.1, PK13948.1_2, PK19064.1_2, PK27361.1_4, PK24616.1_2, PK27294.1_3, PK19249.1, PK10156.1_2,
PK06953.1, PK10363.2, PK10495.1_2, PK16291.1_2, PK14643.1, PK05803.1, PK16708.1_3, PK24411.1, PK09096.1, PK06270.2, PK18838.1_4, PK05840.1, PK04381.1, PK13690.1, PK12267.1, PK19634.1, PK02488.2_3, PK06049.1_3, PK08566.1_2, PK13577.1, PK11637.1_3, PK04499.1_2, PK01912.1, PK16339.1, PK10849.1_3,
PK28950.1_2, PK17341.1, PK17861.2, PK12723.1, PK12874.1, PK05103.4, PK18696.1, PK15778.1_6, PK06908.1_2, PK04354.1_2, PK00814.1, PK14062.1_3, PK14599.1, PK19477.1, PK01656.4_2, PK04497.1_2, PK16272.1, PK25729.1_2, PK01530.1, PK03911.1_2, PK05588.1, PK12477.1_4, PK10122.2_2, PK26239.1, PK01042.1_3,
PK09537.2, PK24330.1, PK07559.1, PK11056.1, PK11074.2, PK06915.2_3, PK15812.1_2, PK05080.2_2, PK15606.1_11, PK20703.1, PK15204.1, PK01556.3_6, PK07649.1_2, PK29642.1, PK23762.1_2, PK22427.1, PK27896.1, PK01656.2_2, PK10925.1_4, PK22113.1, PK03978.1_4, PK28692.1_2, PK14502.1_3, PK20617.1, PK10791.1_4,
PK10043.2_2, PK17897.1, PK02932.1_12, PK00406.2, PK27655.1, PK21138.1, PK01047.2, PK19173.3_59, PK08264.1_2, PK05989.1_2, PK13263.1_3, PK14698.2, PK01277.1_2, PK06629.1, PK11342.1, PK14132.1, PK22957.1, PK11066.2, PK26994.1_2, PK12247.1_2, PK01556.3_19, PK12292.1, PK13678.1, PK27946.1, PK16282.1,
PK05546.1_2, PK29518.3_2, PK10792.1_3, PK20379.1_3, PK21409.1, PK08614.1, PK05454.1_2, PK29486.1_2, PK25505.2_2, PK20051.1, PK10455.1_4, PK15282.1, PK14271.1, PK25810.1_4, PK03818.1_2, PK15234.1_3, PK18860.1_19, PK23299.1_21, PK20770.1_2, PK01345.3, PK10351.1_3, PK13846.1_2, PK17246.1_3, PK03954.1_2, PK00043.1_3,
PK17707.2_57, PK09014.1, PK09322.1, PK17130.1_2, PK17810.1_3, PK03285.1, PK04562.1, PK18295.1_4, PK19383.1, PK08963.1, PK28109.1, PK18660.1, PK03921.1, PK00118.1_2, PK21161.1_2, PK02321.1_2, PK00431.1, PK11208.1, PK20128.1_4, PK12362.1_3, PK20658.1, PK02292.1, PK10363.1_4, PK26380.1_3, PK00486.1,
PK13080.1, PK27675.1, PK18286.1_2, PK21484.1, PK28528.1_4, PK11604.1, PK20408.1_2, PK02491.1, PK19145.2_12, PK00942.1, PK08537.1, PK09336.1_2, PK00929.1_2, PK21864.5, PK18152.1_2, PK03125.1, PK22141.1_2, PK25855.1_2, PK20982.1_2, PK03664.1_4, PK24653.1_2, PK13432.1, PK05098.1_2, PK27954.1_2, PK25481.1_2,
PK02103.1_2, PK02347.1_4, PK13035.2_4, PK24888.1_4, PK10571.1, PK14459.1, PK13608.1_2, PK13858.1_4, PK13875.1_2, PK21293.1_3, PK25828.1_2, PK12391.2, PK24214.1_2, PK27730.1, PK26387.1, PK17279.1, PK12772.4_2, PK03957.2, PK18420.1_2, PK01696.1_2, PK06610.3, PK00011.1, PK03358.1_4, PK17682.1, PK03154.1,
PK08199.2_2, PK06569.1, PK14283.1_4, PK05759.1, PK17327.1_2, PK21219.1_25, PK14117.1_2, PK29846.1, PK15323.1, PK07016.1, PK04239.1_3, PK25202.1, PK21572.1, PK06193.1_2, PK20339.1_2, PK24263.1_2, PK17244.1_2, PK01468.4_2, PK05406.1, PK13367.1, PK17861.1, PK29335.1_2, PK11760.1, PK02264.1, PK02677.2_196,
PK02664.2_3, PK14450.1, PK26009.1_2, PK18935.1, PK17510.1_2, PK12772.1_3, PK04595.1_5, PK05818.1_2, PK23986.1, PK25637.2, PK00056.1_5, PK01345.2, PK01208.2_3, PK00011.2_3, PK06474.1, PK05866.3, PK22127.1_2, PK05574.3, PK11581.1, PK14975.1_4, PK19768.1_2, PK09213.1_3, PK00322.1, PK16214.1, PK20105.1,
PK11921.1, PK26637.2_2, PK18933.1_4, PK26834.1_2, PK14548.1_40, PK01204.1, PK06261.1_2, PK16741.1, PK02677.10_20, PK07423.1_2, PK27109.1_3, PK05764.1, PK25017.1, PK24233.1, PK23963.8, PK26535.1, PK21011.1_5, PK09255.1_2, PK21290.1_2, PK09611.1, PK02296.3_2, PK13545.1_2, PK05574.2_3, PK19768.1_4, PK11660.2,
PK22020.1_2, PK05053.1_3, PK21532.1_2, PK07122.1_2, PK07552.1, PK11507.1_3, PK12820.1_7, PK07507.1, PK15768.1, PK06174.1_2, PK25914.1, PK16889.1, PK28364.1, PK16104.1, PK07680.1_3, PK07146.1, PK13607.2_2, PK01228.4_2, PK22104.1, PK19952.2_3, PK07948.1_2, PK08649.1_2, PK21571.1, PK17552.1, PK24198.1,
PK04181.1, PK17885.1, PK21841.1_2, PK17686.1, PK07056.1, PK20871.2, PK23902.2, PK25060.1_2, PK18860.1_14, PK05476.1_2, PK05999.1_2, PK17956.1_2, PK25971.1_4, PK24578.1_3, PK28534.1_2, PK07250.1, PK02232.1, PK08885.1_3, PK26153.1, PK04429.1_2, PK01961.1, PK14273.1, PK15738.2_25, PK16753.1, PK29660.1_3,
PK02501.1, PK14182.1_3, PK07560.1_2, PK12435.2_2, PK25001.1_2, PK15600.1_2, PK23840.1, PK01202.1_2, PK01879.1_2, PK28399.1, PK18403.2, PK10746.5, PK22736.2_2, PK24582.1, PK26950.1_2, PK27985.1, PK08613.1, PK10827.2_2, PK15351.1_2, PK08413.1_3, PK26828.1, PK19364.2, PK14150.1_4, PK25194.1_3, PK24750.1_3,
PK24840.1_4, PK25605.1, PK10169.1, PK24656.2, PK00722.1, PK04815.1, PK22128.1, PK00382.1, PK27884.1, PK07873.1, PK17983.2, PK24065.1, PK02886.1_2, PK02677.10_17, PK18293.2_2, PK18704.1_2, PK27923.1, PK25141.1_2, PK01487.1_22, PK18194.1_3, PK10043.2_3, PK19751.1, PK26296.1_3, PK20949.4, PK06865.2,
PK01613.1, PK20023.1_2, PK18408.1_2, PK13350.1_6, PK01722.1_3, PK04658.1_4, PK09082.1, PK09821.2_3, PK27314.1, PK20024.1_3, PK14354.1, PK09104.2, PK13663.1, PK04043.5, PK11546.1, PK22235.1, PK12918.1, PK18183.1, PK23355.1, PK14880.1_2, PK24695.1_3, PK12667.2, PK04964.2_2, PK11995.2, PK09455.2,
PK15324.1, PK08090.1_3, PK02487.1_3, PK00421.1_2, PK25014.2, PK28421.1_2, PK13753.1_2, PK11073.1_3, PK21491.1, PK03014.1_2, PK14382.1, PK09904.1, PK07025.1_2, PK11760.2, PK03411.1, PK10214.1_3, PK06107.1_2, PK01426.3, PK10274.1, PK13595.1, PK08434.1, PK19943.1, PK21495.1_3, PK03107.3_3, PK26725.1_2,
PK25869.1_2, PK20612.1_3, PK08498.1_2, PK01970.3_10, PK15978.3_4, PK13877.1, PK13094.1_2, PK21013.1_2, PK18157.1, PK17612.1_2, PK10560.1_2, PK16005.1, PK01934.1, PK11472.2, PK20542.1, PK27857.1_2, PK10983.2_4, PK15904.1_4, PK21239.2, PK19883.1, PK19464.1_2, PK13820.1_7, PK23719.1, PK01023.14_4, PK05616.1_2,
PK27955.1, PK13531.1_3, PK27081.1_3, PK06828.1, PK13420.2_3, PK17707.1_10, PK10828.1, PK15659.1, PK02684.3, PK04991.1, PK10756.1, PK02987.3, PK07819.1, PK10836.7, PK03200.1_2, PK16501.1, PK17369.9_2, PK08731.1, PK11238.2, PK11951.1_4, PK05510.1, PK13820.3_2, PK06273.1, PK10838.2, PK15507.1,
PK22236.1, PK22365.1, PK24124.1_2, PK22162.1, PK07012.1_5, PK23353.1, PK22841.1, PK16136.1, PK06702.1, PK18463.1_3, PK07223.1_2, PK07422.1_2, PK02536.1, PK16031.1, PK09969.1, PK28122.1_4, PK06999.2_3, PK16897.14, PK15136.1_2, PK18672.1_2, PK13210.1, PK21657.3_2, PK11727.1, PK13429.1, PK15738.2_20,
PK02148.1_2, PK14013.2, PK15929.1_2, PK17982.2, PK03200.2_2, PK16922.1_3, PK02102.1, PK11517.1_2, PK06239.1, PK03328.3_2, PK04914.1_3, PK02938.1, PK17214.3_2, PK12688.1, PK14001.1_3, PK29222.1, PK06736.1_2, PK24954.1_2, PK09536.1, PK03809.1, PK10323.1_2, PK25825.1, PK01556.3_16, PK13692.3_10, PK15778.1_7,
PK05917.2, PK18410.1_2, PK15738.1, PK05476.2_7, PK20774.1, PK14850.1, PK01755.2, PK20311.1_2, PK03200.2_4, PK15651.1, PK09948.1_2, PK22663.1, PK20619.1, PK04878.1_2, PK09181.1, PK05542.1, PK10849.2_2, PK12133.1_3, PK09738.1, PK03495.1, PK10080.2_3, PK26241.1_3, PK02379.3, PK13967.1, PK17377.1,
PK25769.1_2, PK07290.3, PK18299.2, PK09077.1, PK21914.1_5, PK01595.1, PK11877.2, PK26297.1_2, PK01830.1_3, PK14530.2_2, PK25832.1_2, PK03027.1, PK27256.1_2, PK07267.3, PK24229.1, PK24936.1, PK24864.1_2, PK28557.1_3, PK03796.2_3, PK05734.1, PK17988.1_3, PK04910.1_5, PK19289.1, PK28408.1, PK01333.1_3,
PK17604.1, PK02723.1_5, PK10192.3_3, PK14181.1_3, PK17026.2_5, PK10589.1, PK17490.1, PK02888.1, PK20687.1, PK10156.1, PK11018.1_51, PK26358.1, PK07993.2_2, PK10068.3, PK03494.1, PK01791.1_3, PK07488.1_2, PK27189.1, PK25274.1_2, PK09857.1_4, PK07039.1_2, PK11194.1, PK22196.1_3, PK21565.1_2, PK21397.1_3,
PK14273.1_2, PK14116.1, PK06712.1, PK24070.1, PK18282.1, PK13369.2_2, PK18410.1_3, PK24685.1, PK23284.1, PK25131.1_2, PK20512.1_2, PK09295.1, PK16717.1, PK23332.1, PK22012.1, PK23766.2, PK22260.1_4, PK16753.1_2, PK17982.1_3, PK21286.1, PK12212.1_3, PK21343.1, PK23258.1_5, PK03548.1, PK02932.1_3,
PK02859.1, PK13106.1_3, PK11066.6_2, PK17599.1, PK14946.1_2, PK18597.1_2, PK17285.1, PK15935.1_2, PK13007.1_2, PK04690.1, PK18820.2_2, PK12528.1_2, PK11254.1_2, PK25812.1, PK28074.1, PK09409.2, PK13956.1, PK19992.1, PK02987.2_204, PK10948.1_3, PK08929.1, PK05709.1_2, PK09744.1_3, PK04857.1, PK19194.1,
PK25112.1_3, PK21098.1_5, PK08215.1, PK06841.1, PK23382.1, PK04995.1, PK06332.1, PK00187.3, PK06614.4_225, PK23466.1, PK18485.1, PK20906.1, PK11571.1, PK18074.1, PK01348.1_2, PK08360.4, PK22644.1_3, PK07113.2_2, PK27917.1, PK07122.1, PK04643.1_3, PK16200.1, PK09337.1_2, PK18797.1_6, PK17672.1,
PK12274.1_3, PK28504.1, PK29531.1, PK02530.1_2, PK14092.2, PK09750.1_4, PK26717.1_2, PK25611.1, PK28547.1_4, PK16136.2, PK04958.1, PK06345.1, PK06037.1, PK19061.1, PK14265.1, PK13346.1, PK05238.1_3, PK25045.1_2, PK07829.1_2, PK20154.1_3, PK22857.1, PK20923.2_2, PK12988.1, PK04266.1_2, PK24887.1_2
